Organism: Triticum turgidum
Source: MapMan bin assignment (PLAZA 5.0)

Subgroup 1 (6):
TRITD2Av1G062080, TRITD2Av1G148430, TRITD2Bv1G072980, TRITD2Bv1G128130, TRITD5Av1G064180, TRITD5Bv1G053410

Regulatory hypusination (6):
TRITD3Bv1G012160 TRITD5Av1G200940 TRITD5Av1G200970 TRITD5Bv1G195790 TRITD5Bv1G195840 TRITD6Av1G221160

MapMan bin: Protein biosynthesis > translation elongation > eEF5 poly-P/G elongation factor activity
Identifier: 17.5.3
Parent bin: Protein biosynthesis > translation elongation
Child terms with annotated genes: Protein biosynthesis > translation elongation > eEF5 poly-P/G elongation factor activity > poly-P/G elongation factor (eEF5/eIF5A) (6); Protein biosynthesis > translation elongation > eEF5 poly-P/G elongation factor activity > regulatory eEF5 hypusination (6)
